MapMan bin: Cellular respiration > oxidative phosphorylation > ATP synthase complex > membrane MF0 subcomplex > subunit b
Species: Brachypodium distachyon
Database: MapMan bin assignment (PLAZA 5.0)
Identifier: 2.4.6.1.2
Parent bin: Cellular respiration > oxidative phosphorylation > ATP synthase complex > membrane MF0 subcomplex

Genes assigned to this bin (1):
- Bradi1g47515
